Arginine and proline metabolism - Trifolium pratense (red clover)
KEGG pathway tpra00330
Organism: Trifolium pratense (red clover) (Eukaryotes > Plants > Eudicots > Pea family)
Projected from a reference pathway through KEGG orthologs, so not all of it need apply to this organism.
Class: Metabolism > Amino acid metabolism

[Proline metabolism (module M00972, complete in this genome)]
(1) L-Ornithine <=> L-Glutamate 5-semialdehyde. L-Ornithine + 2-Oxoglutarate <=> L-Glutamate 5-semialdehyde + L-Glutamate (R00667, EC 2.6.1.13). Catalysed by ornithine--oxo-acid transaminase: 123915440.
(2) L-Glutamate 5-semialdehyde <=> (S)-1-Pyrroline-5-carboxylate. L-Glutamate 5-semialdehyde <=> (S)-1-Pyrroline-5-carboxylate + H2O (R03314). Non-enzymatic.
(3) (S)-1-Pyrroline-5-carboxylate <=> L-Proline. L-Proline + NAD+ <=> (S)-1-Pyrroline-5-carboxylate + NADH + H+ (R01248, EC 1.5.1.2). Catalysed by pyrroline-5-carboxylate reductase: 123890668. Alternatively: L-Proline + NADP+ <=> (S)-1-Pyrroline-5-carboxylate + NADPH + H+ (R01251, EC 1.5.1.2). Catalysed by pyrroline-5-carboxylate reductase: 123890668.
(4) L-Proline => (S)-1-Pyrroline-5-carboxylate. L-Proline + Quinone <=> (S)-1-Pyrroline-5-carboxylate + Hydroquinone (R01253, EC 1.5.5.2). Catalysed by proline dehydrogenase: 123889178, 123909404.

[Proline biosynthesis, glutamate => proline (module M00015, complete in this genome)]
(1) L-Glutamate => L-Glutamyl 5-phosphate. ATP + L-Glutamate <=> ADP + L-Glutamyl 5-phosphate (R00239, EC 2.7.2.11). Catalysed by delta-1-pyrroline-5-carboxylate synthetase: 123889273, 123918204, 123919541.
(2) L-Glutamyl 5-phosphate => L-Glutamate 5-semialdehyde. L-Glutamate 5-semialdehyde + Orthophosphate + NADP+ <=> L-Glutamyl 5-phosphate + NADPH + H+ (R03313, EC 1.2.1.41). Catalysed by delta-1-pyrroline-5-carboxylate synthetase: 123889273, 123918204, 123919541.
(3) L-Glutamate 5-semialdehyde <=> (S)-1-Pyrroline-5-carboxylate. L-Glutamate 5-semialdehyde <=> (S)-1-Pyrroline-5-carboxylate + H2O (R03314). Non-enzymatic.
(4) (S)-1-Pyrroline-5-carboxylate <=> L-Proline. Reaction R01251 (123890668), as in step 3 of module M00972.

[Polyamine biosynthesis, arginine => ornithine => putrescine (module M00134, complete in this genome)]
(1) L-Arginine => L-Ornithine. L-Arginine + H2O <=> L-Ornithine + Urea (R00551, EC 3.5.3.1). Catalysed by arginase: 123920248, 123920249.
(2) L-Ornithine => Putrescine. L-Ornithine <=> Putrescine + CO2 (R00670, EC 4.1.1.17). Catalysed by ornithine decarboxylase: 123899312, 123923630, 123923631.

[Polyamine biosynthesis, arginine => agmatine => putrescine => spermidine (module M00133, partly present)]
(1) L-Arginine => Agmatine. L-Arginine <=> Agmatine + CO2 (R00566, EC 4.1.1.19). Catalysed by arginine decarboxylase: 123913807.
(2) Agmatine => Putrescine. Reaction R01157. No gene is listed for this step.
(3) New starting compound: S-Adenosyl-L-methionine => S-Adenosylmethioninamine. S-Adenosyl-L-methionine + H+ <=> S-Adenosylmethioninamine + CO2 (R00178, EC 4.1.1.50). Catalysed by S-adenosylmethionine decarboxylase: 123889181, 123898545, 123911627, 123921890, 123924446.
(4) S-Adenosylmethioninamine + Putrescine => Spermidine. S-Adenosylmethioninamine + Putrescine <=> 5'-Methylthioadenosine + Spermidine (R01920, EC 2.5.1.16). Catalysed by spermidine synthase: 123904529, 123904575, 123905404, 123907744, 123909286, 123920363, 123922591.

[Further reactions]
N4-Acetylaminobutanal => 4-Acetamidobutanoate. N4-Acetylaminobutanal + NAD+ + H2O <=> 4-Acetamidobutanoate + NADH + H+ (R05050, EC 1.2.1.3). Catalysed by aldehyde dehydrogenase (NAD+): 123883149, 123894019, 123898402, 123903921, 123903922, 123903987, 123903988, 123916101, 123918644, 123920360, 123920658, 123921069; aldehyde dehydrogenase family 7 member A1: 123884286, 123884287.
L-Glutamate 5-semialdehyde => L-Glutamate. L-Glutamate 5-semialdehyde + NADP+ + H2O <=> L-Glutamate + NADPH + H+ (R13148, EC 1.2.1.88). Catalysed by 1-pyrroline-5-carboxylate dehydrogenase: 123887148, 123913814.
4-Guanidinobutanamide => 4-Guanidinobutanoate. 4-Guanidinobutanamide + H2O <=> 4-Guanidinobutanoate + Ammonia (R03180, EC 3.5.1.4). Catalysed by amidase: 123914246, 123914247, 123914248, 123914255, 123917355, 123924249.
Agmatine => N-Carbamoylputrescine. Agmatine + H2O <=> N-Carbamoylputrescine + Ammonia (R01416, EC 3.5.3.12). Catalysed by agmatine deiminase: 123884944.
N-Carbamoylputrescine => Putrescine. N-Carbamoylputrescine + H2O <=> Putrescine + CO2 + Ammonia (R01152, EC 3.5.1.53). Catalysed by N-carbamoylputrescine amidase: 123897345.
4-Aminobutyraldehyde => 4-Aminobutanoate. 4-Aminobutyraldehyde + NADP+ + H2O <=> 4-Aminobutanoate + NADPH + H+ (R01986, EC 1.2.1.3). Catalysed by aldehyde dehydrogenase (NAD+): 123883149, 123894019, 123898402, 123903921, 123903922, 123903987, 123903988, 123916101, 123918644, 123920360, 123920658, 123921069; aldehyde dehydrogenase family 7 member A1: 123884286, 123884287.
4-Aminobutyraldehyde => 4-Aminobutanoate. 4-Aminobutyraldehyde + NAD+ + H2O <=> 4-Aminobutanoate + NADH + H+ (R02549, EC 1.2.1.3). Catalysed by aldehyde dehydrogenase (NAD+): 123883149, 123894019, 123898402, 123903921, 123903922, 123903987, 123903988, 123916101, 123918644, 123920360, 123920658, 123921069; aldehyde dehydrogenase family 7 member A1: 123884286, 123884287.
Spermidine => 4-Aminobutyraldehyde. Spermidine + Oxygen + H2O <=> 1,3-Diaminopropane + 4-Aminobutyraldehyde + Hydrogen peroxide (R01914, EC 1.5.3.14). Catalysed by polyamine oxidase: 123915814.
Spermine => Spermidine. Spermine + Oxygen + H2O <=> Spermidine + 3-Aminopropanal + Hydrogen peroxide (R09076, EC 1.5.3.16, 1.5.3.17). Catalysed by spermine oxidase: 123882871; polyamine oxidase: 123915814; polyamine oxidase: 123913461, 123917285, 123921186.
Spermidine => Putrescine. Spermidine + Oxygen + H2O <=> Putrescine + 3-Aminopropanal + Hydrogen peroxide (R09077, EC 1.5.3.17). Catalysed by polyamine oxidase: 123913461, 123917285, 123921186.
L-Glutamate 5-semialdehyde => L-Glutamate. L-Glutamate 5-semialdehyde + NAD+ + H2O <=> L-Glutamate + NADH + H+ (R00245, EC 1.2.1.88). Catalysed by 1-pyrroline-5-carboxylate dehydrogenase: 123887148, 123913814.
(S)-1-Pyrroline-5-carboxylate => L-Glutamate. (S)-1-Pyrroline-5-carboxylate + NAD+ + 2 H2O <=> L-Glutamate + NADH + H+ (R00707, EC 1.2.1.88). Catalysed by 1-pyrroline-5-carboxylate dehydrogenase: 123887148, 123913814.
L-Proline => Hydroxyproline. L-Proline + 2-Oxoglutarate + Oxygen <=> Hydroxyproline + Succinate + CO2 (R01252, EC 1.14.11.2). Catalysed by prolyl 4-hydroxylase: 123882393, 123882396, 123882399, 123895616, 123898899, 123906349, 123906461, 123907012, 123911044, 123919769, 123923562, 123923597.
L-1-Pyrroline-3-hydroxy-5-carboxylate => Hydroxyproline. Hydroxyproline + NAD+ <=> L-1-Pyrroline-3-hydroxy-5-carboxylate + NADH + H+ (R03291, EC 1.5.1.2). Catalysed by pyrroline-5-carboxylate reductase: 123890668.
L-1-Pyrroline-3-hydroxy-5-carboxylate => Hydroxyproline. Hydroxyproline + NADP+ <=> L-1-Pyrroline-3-hydroxy-5-carboxylate + NADPH + H+ (R03293, EC 1.5.1.2). Catalysed by pyrroline-5-carboxylate reductase: 123890668.
L-4-Hydroxyglutamate semialdehyde => L-erythro-4-Hydroxyglutamate. L-erythro-4-Hydroxyglutamate + NADH + H+ <=> L-4-Hydroxyglutamate semialdehyde + NAD+ + H2O (R05051, EC 1.2.1.88). Catalysed by 1-pyrroline-5-carboxylate dehydrogenase: 123887148, 123913814.
L-erythro-4-Hydroxyglutamate => (4R)-4-Hydroxy-2-oxoglutarate. L-erythro-4-Hydroxyglutamate + 2-Oxoglutarate <=> (4R)-4-Hydroxy-2-oxoglutarate + L-Glutamate (R05052, EC 2.6.1.1). Catalysed by aspartate aminotransferase, chloroplastic: 123915562; aspartate aminotransferase, cytoplasmic: 123899378; aspartate aminotransferase, mitochondrial: 123905767.
L-1-Pyrroline-3-hydroxy-5-carboxylate => L-erythro-4-Hydroxyglutamate. L-1-Pyrroline-3-hydroxy-5-carboxylate + NAD+ + 2 H2O <=> L-erythro-4-Hydroxyglutamate + NADH + H+ (R04444, EC 1.2.1.88). Catalysed by 1-pyrroline-5-carboxylate dehydrogenase: 123887148, 123913814.
L-1-Pyrroline-3-hydroxy-5-carboxylate => L-erythro-4-Hydroxyglutamate. L-1-Pyrroline-3-hydroxy-5-carboxylate + NADP+ + 2 H2O <=> L-erythro-4-Hydroxyglutamate + NADPH + H+ (R04445, EC 1.2.1.88). Catalysed by 1-pyrroline-5-carboxylate dehydrogenase: 123887148, 123913814.
Peptide => L-Proline. Peptide + H2O <=> L-Proline + Peptide (R00135, EC 3.4.11.5). Catalysed by proline iminopeptidase: 123908456.

[Modules complete in this genome]
Polyamine biosynthesis, arginine => ornithine => putrescine (M00134)
Proline biosynthesis, glutamate => proline (M00015)
Proline degradation, proline => glutamate (M00970)
Proline metabolism (M00972)
